Organism: Musa acuminata
Source: MapMan bin assignment (PLAZA 5.0)

Genes assigned to this bin (1):
- Ma05_g23960

MapMan bin: Protein modification > phosphorylation > CAMK protein kinase superfamily > protein kinase (CCaMK)
Identifier: 18.4.5.8
Parent bin: Protein modification > phosphorylation > CAMK protein kinase superfamily
